# Pyrimidine metabolism - Candidatus Nitrospira kreftii
KEGG pathway nkf00240
Organism: Candidatus Nitrospira kreftii (Prokaryotes > Bacteria > Nitrospirota > Nitrospira)
Genes are placed on KEGG's reference pathway by orthology. The organism may not use every step.
Class: Metabolism > Nucleotide metabolism

[Pyrimidine ribonucleotide biosynthesis, UMP => UDP/UTP,CDP/CTP (module M00052, complete in this genome)]
Step 1: UMP <=> UDP. ATP + UMP <=> ADP + UDP (R00158, EC 2.7.4.22). Catalysed by uridylate kinase: Nkreftii_001840.
Step 2: UDP <=> UTP. ATP + UDP <=> ADP + UTP (R00156, EC 2.7.4.6). Catalysed by nucleoside-diphosphate kinase: Nkreftii_001738.
Step 3: UTP => CTP. ATP + UTP + Ammonia <=> ADP + Orthophosphate + CTP (R00571, EC 6.3.4.2). Catalysed by CTP synthase: Nkreftii_002446. Alternatively: ATP + UTP + L-Glutamine + H2O <=> ADP + Orthophosphate + CTP + L-Glutamate (R00573, EC 6.3.4.2). Catalysed by CTP synthase: Nkreftii_002446.
Step 4: CTP <=> CDP. ATP + CDP <=> ADP + CTP (R00570, EC 2.7.4.6). Catalysed by nucleoside-diphosphate kinase: Nkreftii_001738.

[De novo pyrimidine biosynthesis, glutamine (+ PRPP) => UMP (module M00051, partly present)]
Step 1: L-Glutamine => Carbamoyl phosphate. 2 ATP + L-Glutamine + HCO3- + H2O <=> 2 ADP + Orthophosphate + L-Glutamate + Carbamoyl phosphate (R00575, EC 6.3.5.5). Catalysed by carbamoyl-phosphate synthase large subunit: Nkreftii_002454; carbamoyl-phosphate synthase small subunit: Nkreftii_002457.
Step 2: Carbamoyl phosphate => N-Carbamoyl-L-aspartate. Carbamoyl phosphate + L-Aspartate <=> Orthophosphate + N-Carbamoyl-L-aspartate (R01397, EC 2.1.3.2). Catalysed by aspartate carbamoyltransferase catalytic subunit: Nkreftii_002460.
Step 3: N-Carbamoyl-L-aspartate <=> (S)-Dihydroorotate. (S)-Dihydroorotate + H2O <=> N-Carbamoyl-L-aspartate (R01993, EC 3.5.2.3). Catalysed by dihydroorotase: Nkreftii_002459.
Step 4: (S)-Dihydroorotate <=> Orotate. (S)-Dihydroorotate + Fumarate <=> Orotate + Succinate (R01867, EC 1.3.98.1). Catalysed by dihydroorotate dehydrogenase (fumarate): Nkreftii_000175, Nkreftii_002103.
Step 5: Orotate + 5-Phospho-alpha-D-ribose 1-diphosphate <=> Orotidine 5'-phosphate. Orotidine 5'-phosphate + Diphosphate <=> Orotate + 5-Phospho-alpha-D-ribose 1-diphosphate (R01870, EC 2.4.2.10). Catalysed by orotate phosphoribosyltransferase: Nkreftii_004084.
Step 6: Orotidine 5'-phosphate => UMP. Orotidine 5'-phosphate <=> UMP + CO2 (R00965, EC 4.1.1.23). Catalysed by orotidine-5'-phosphate decarboxylase: Nkreftii_000484.

[Deoxyribonucleotide biosynthesis, ADP/GDP/CDP/UDP => dATP/dGTP/dCTP/dUTP (module M00053, partly present)]
Step 1: ADP => dADP. dADP + Thioredoxin disulfide + H2O <=> Thioredoxin + ADP (R02017, EC 1.17.4.1). Catalysed by ribonucleoside-diphosphate reductase alpha chain: Nkreftii_000728.
Step 2: dADP => dATP. ATP + dADP <=> ADP + dATP (R01137, EC 2.7.4.6). Catalysed by nucleoside-diphosphate kinase: Nkreftii_001738.
Step 3: New starting compound: GDP => dGDP. dGDP + Thioredoxin disulfide + H2O <=> GDP + Thioredoxin (R02019, EC 1.17.4.1). Catalysed by ribonucleoside-diphosphate reductase alpha chain: Nkreftii_000728.
Step 4: dGDP => dGTP. ATP + dGDP <=> ADP + dGTP (R01857, EC 2.7.4.6). Catalysed by nucleoside-diphosphate kinase: Nkreftii_001738.
Step 5: New starting compound: CDP => dCDP. dCDP + Thioredoxin disulfide + H2O <=> Thioredoxin + CDP (R02024, EC 1.17.4.1). Catalysed by ribonucleoside-diphosphate reductase alpha chain: Nkreftii_000728.
Step 6: dCDP <=> dCTP. ATP + dCDP <=> ADP + dCTP (R02326, EC 2.7.4.6). Catalysed by nucleoside-diphosphate kinase: Nkreftii_001738.
Step 7: New starting compound: UDP => dUDP. dUDP + Thioredoxin disulfide + H2O <=> Thioredoxin + UDP (R02018, EC 1.17.4.1). Catalysed by ribonucleoside-diphosphate reductase alpha chain: Nkreftii_000728.
Step 8: dUDP <=> dUTP. ATP + dUDP <=> ADP + dUTP (R02331, EC 2.7.4.6). Catalysed by nucleoside-diphosphate kinase: Nkreftii_001738.

[Further reactions]
dTMP => dTDP. ATP + dTMP <=> ADP + dTDP (R02094, EC 2.7.4.9). Catalysed by dTMP kinase: Nkreftii_001346, Nkreftii_002542, Nkreftii_002543.
dTDP <=> dTTP. ATP + dTDP <=> ADP + dTTP (R02093, EC 2.7.4.6). Catalysed by nucleoside-diphosphate kinase: Nkreftii_001738.
Aminoacrylate => 3-Oxopropanoate. Aminoacrylate + H2O <=> 3-Oxopropanoate + Ammonia (R09983, EC 3.5.1.-). Catalysed by aminoacrylate hydrolase: Nkreftii_003827.
Uracil => UMP. UMP + Diphosphate <=> Uracil + 5-Phospho-alpha-D-ribose 1-diphosphate (R00966, EC 2.4.2.9). Catalysed by pyrimidine operon attenuation protein / uracil phosphoribosyltransferase: Nkreftii_002461.
UMP => Uridine. UMP + H2O <=> Uridine + Orthophosphate (R00963, EC 3.1.3.5). Catalysed by 5'/3'-nucleotidase: Nkreftii_003867.
dUMP => dUDP. ATP + dUMP <=> ADP + dUDP (R02098, EC 2.7.4.9). Catalysed by dTMP kinase: Nkreftii_001346, Nkreftii_002542, Nkreftii_002543.
dUMP => Deoxyuridine. dUMP + H2O <=> Deoxyuridine + Orthophosphate (R02102, EC 3.1.3.5). Catalysed by 5'/3'-nucleotidase: Nkreftii_003867.
dTMP => Thymidine. dTMP + H2O <=> Thymidine + Orthophosphate (R01569, EC 3.1.3.5). Catalysed by 5'/3'-nucleotidase: Nkreftii_003867.
dTTP => dTMP. dTTP + H2O <=> dTMP + Diphosphate (R11323, EC 3.6.1.9, 3.6.1.-). Catalysed by nucleoside triphosphate diphosphatase: Nkreftii_002498; nucleoside triphosphate pyrophosphatase: Nkreftii_000423.
UTP => UMP. UTP + H2O <=> UMP + Diphosphate (R00662, EC 3.6.1.9, 3.6.1.-). Catalysed by nucleoside triphosphate diphosphatase: Nkreftii_002498; nucleoside triphosphate pyrophosphatase: Nkreftii_000423.
CTP => CMP. CTP + H2O <=> CMP + Diphosphate (R00515, EC 3.6.1.9, 3.6.1.-). Catalysed by nucleoside triphosphate diphosphatase: Nkreftii_002498; nucleoside triphosphate pyrophosphatase: Nkreftii_000423.
CMP => Cytidine. CMP + H2O <=> Cytidine + Orthophosphate (R00511, EC 3.1.3.5). Catalysed by 5'/3'-nucleotidase: Nkreftii_003867.
CMP <=> CDP. ATP + CMP <=> ADP + CDP (R00512, EC 2.7.4.25). Catalysed by CMP/dCMP kinase: Nkreftii_003574.
dCMP => Deoxycytidine. dCMP + H2O <=> Deoxycytidine + Orthophosphate (R01664, EC 3.1.3.5). Catalysed by 5'/3'-nucleotidase: Nkreftii_003867.
dCMP <=> dCDP. ATP + dCMP <=> ADP + dCDP (R01665, EC 2.7.4.25). Catalysed by CMP/dCMP kinase: Nkreftii_003574.
2'-Deoxy-5-hydroxymethylcytidine-5'-diphosphate => 2'-Deoxy-5-hydroxymethylcytidine-5'-triphosphate. 2'-Deoxy-5-hydroxymethylcytidine-5'-diphosphate + ATP <=> 2'-Deoxy-5-hydroxymethylcytidine-5'-triphosphate + ADP (R00139, EC 2.7.4.6). Catalysed by nucleoside-diphosphate kinase: Nkreftii_001738.
dCTP => dUTP. dCTP + H2O <=> dUTP + Ammonia (R02325, EC 3.5.4.13). Catalysed by dCTP deaminase: Nkreftii_003350.
2',3'-Cyclic UMP => 3'-UMP. 2',3'-Cyclic UMP + H2O <=> 3'-UMP (R03538, EC 3.1.4.16). Catalysed by 2',3'-cyclic-nucleotide 2'-phosphodiesterase: Nkreftii_000455.
3'-UMP => Uridine. 3'-UMP + H2O <=> Uridine + Orthophosphate (R01877, EC 3.1.3.6). Catalysed by 5'/3'-nucleotidase: Nkreftii_003867.
2',3'-Cyclic CMP => 3'-CMP. 2',3'-Cyclic CMP + H2O <=> 3'-CMP (R03929, EC 3.1.4.16). Catalysed by 2',3'-cyclic-nucleotide 2'-phosphodiesterase: Nkreftii_000455.
3'-CMP => Cytidine. 3'-CMP + H2O <=> Cytidine + Orthophosphate (R02370, EC 3.1.3.6). Catalysed by 5'/3'-nucleotidase: Nkreftii_003867.

[Modules complete in this genome]
Pyrimidine ribonucleotide biosynthesis, UMP => UDP/UTP,CDP/CTP (M00052)
